A KEGG organism pathway
Organism: Pezoporus occidentalis (night parrot) (Eukaryotes > Animals > Birds > Psittaciformes)
Projected from a reference pathway through KEGG orthologs, so not all of it need apply to this organism.
Only part of this genome's gene assignments is listed here.

Reaction sequence 1:
(1) L-Tyrosine => 3-Iodo-L-tyrosine. Hydroiodic acid + 3-Iodo-L-tyrosine <=> Iodine + L-Tyrosine (R03539, EC 1.11.1.8). Catalysed by thyroid peroxidase: TPO (134171946).
(2) 3-Iodo-L-tyrosine => 3,5-Diiodo-L-tyrosine. Hydroiodic acid + 3,5-Diiodo-L-tyrosine <=> 3-Iodo-L-tyrosine + Iodine (R03973, EC 1.11.1.8). Catalysed by thyroid peroxidase: TPO.
(3) 3,5-Diiodo-L-tyrosine => Triiodothyronine. 3-Iodo-L-tyrosine + 3,5-Diiodo-L-tyrosine + Hydrogen peroxide <=> Triiodothyronine + Dehydroalanine + 2 H2O (R03953, EC 1.11.1.8). Catalysed by thyroid peroxidase: TPO.
(4) From the product of step 2: 3,5-Diiodo-L-tyrosine => Thyroxine. 2 3,5-Diiodo-L-tyrosine + Hydrogen peroxide <=> Thyroxine + Dehydroalanine + 2 H2O (R03208, EC 1.11.1.8). Catalysed by thyroid peroxidase: TPO.

Reaction sequence 2:
(1) L-Tyrosine => 3,4-Dihydroxy-L-phenylalanine. Tetrahydrobiopterin + L-Tyrosine + Oxygen <=> 3,4-Dihydroxy-L-phenylalanine + Dihydrobiopterin + H2O (R01815, EC 1.14.16.2). Catalysed by tyrosine 3-monooxygenase: TH (134158944), 134162491.
(2) 3,4-Dihydroxy-L-phenylalanine => Dopamine. 3,4-Dihydroxy-L-phenylalanine <=> Dopamine + CO2 (R02080, EC 4.1.1.28). Catalysed by aromatic-L-amino-acid/L-tryptophan decarboxylase: DDC (134159691).
(3) Dopamine => L-Noradrenaline. Dopamine + 2 Ascorbate + Oxygen <=> L-Noradrenaline + 2 Monodehydroascorbate + H2O (R02535, EC 1.14.17.1). Catalysed by dopamine beta-monooxygenase: DBH (134175264).
(4) L-Noradrenaline => L-Adrenaline. S-Adenosyl-L-methionine + L-Noradrenaline <=> S-Adenosyl-L-homocysteine + L-Adrenaline (R02533, EC 2.1.1.28). Catalysed by phenylethanolamine N-methyltransferase: PNMT (134169348).

Reaction sequence 3 (genes listed for only part of it):
(1) L-Tyrosine <=> 3-(4-Hydroxyphenyl)pyruvate. L-Tyrosine + 2-Oxoglutarate <=> 3-(4-Hydroxyphenyl)pyruvate + L-Glutamate (R00734, EC 2.6.1.1, 2.6.1.5). Catalysed by tyrosine aminotransferase: TAT (134160745); aspartate aminotransferase, mitochondrial: GOT2 (134164925).
(2) 3-(4-Hydroxyphenyl)pyruvate => Homogentisate. Reaction R02521.
(3) Homogentisate => 4-Maleylacetoacetate. Homogentisate + Oxygen <=> 4-Maleylacetoacetate (R02519, EC 1.13.11.5). Catalysed by homogentisate 1,2-dioxygenase: HGD (134163711).
(4) 4-Maleylacetoacetate <=> 4-Fumarylacetoacetate (R03181, EC 5.2.1.2). Catalysed by maleylacetoacetate isomerase: GSTZ1 (134172759).
(5) 4-Fumarylacetoacetate => Acetoacetate + Fumarate. Acetoacetate + Fumarate <=> 4-Fumarylacetoacetate + H2O (R01364, EC 3.7.1.2). Catalysed by fumarylacetoacetase: FAH (134169532).

Further reactions:
  L-Dopachrome <=> 5,6-Dihydroxyindole-2-carboxylate (R03673, EC 5.3.3.12). Catalysed by dopachrome tautomerase: DCT (134166698).
  5,6-Dihydroxyindole-2-carboxylate => 5,6-Indolequinone-2-carboxylic acid. 2 5,6-Dihydroxyindole-2-carboxylate + Oxygen <=> 2 5,6-Indolequinone-2-carboxylic acid + 2 H2O (R08965, EC 1.14.18.-). Catalysed by tyrosinase-related protein 1: TYRP1 (134158764).
  L-Tyrosine => Tyramine. L-Tyrosine <=> Tyramine + CO2 (R00736, EC 4.1.1.28). Catalysed by aromatic-L-amino-acid/L-tryptophan decarboxylase: DDC.
  3-Fumarylpyruvate => Pyruvate + Fumarate. 3-Fumarylpyruvate + H2O <=> Fumarate + Pyruvate (R01085, EC 3.7.1.5). Catalysed by acylpyruvate hydrolase: FAHD1 (134163859).
  Gentisate aldehyde => 2,5-Dihydroxybenzoate. 2,5-Dihydroxybenzoate + Hydrogen peroxide <=> Gentisate aldehyde + Oxygen + H2O (R02657, EC 1.2.3.1). Catalysed by aldehyde oxidase: AOX1 (134164202), 134164203.
  3-(4-Hydroxyphenyl)pyruvate <=> 2-Hydroxy-3-(4-hydroxyphenyl)propenoate (R03342, EC 5.3.2.1). Catalysed by phenylpyruvate tautomerase: MIF (134170174).

The pathway described above: Tyrosine metabolism - Pezoporus occidentalis (night parrot)
KEGG pathway pocc00350
Class: Metabolism > Amino acid metabolism

Modules complete in this genome:
  Thyroid hormone biosynthesis, tyrosine => triiodothyronine/thyroxine (M00043)
  Catecholamine biosynthesis, tyrosine => dopamine => noradrenaline => adrenaline (M00042)
